Phosphonate and phosphinate metabolism - Cyprinus carpio (common carp)
KEGG pathway ccar00440
Organism: Cyprinus carpio (common carp) (Eukaryotes > Animals > Fishes > Cypriniformes)
Projected from a reference pathway through KEGG orthologs, so not all of it need apply to this organism.
Class: Metabolism > Metabolism of other amino acids

## Reactions
  2-Aminoethylphosphonate => CMP-2-aminoethylphosphonate. CTP + 2-Aminoethylphosphonate <=> Diphosphate + CMP-2-aminoethylphosphonate (R04247, EC 2.7.7.14). Catalysed by ethanolamine-phosphate cytidylyltransferase: 109047822, 109059053, 109079487, 109109214.
  CMP-2-aminoethylphosphonate => Diacylglyceryl-2-aminoethylphosphonate. CMP-2-aminoethylphosphonate + 1,2-Diacyl-sn-glycerol <=> CMP + Diacylglyceryl-2-aminoethylphosphonate (R04920, EC 2.7.8.1). Catalysed by ethanolaminephosphotransferase: 109094158, 109110928; choline/ethanolamine phosphotransferase: 109059017, cept1a (109059026), 109062182, cept1b (109064430), 109094902.
  N-Trimethyl-2-aminoethylphosphonate => CMP-N-trimethyl-2-aminoethylphosphonate. CTP + N-Trimethyl-2-aminoethylphosphonate <=> Diphosphate + CMP-N-trimethyl-2-aminoethylphosphonate (R02590, EC 2.7.7.15). Catalysed by choline-phosphate cytidylyltransferase: 109045827, pcyt1bb (109059546), 109062009, 109064987, 109065111, 109090017, pcyt1aa (109101880), 109104589, pcyt1ba (109112618).
  CMP-N-trimethyl-2-aminoethylphosphonate => Diacylglyceryl-N-trimethyl-2-aminoethylphosphonate. CMP-N-trimethyl-2-aminoethylphosphonate + 1,2-Diacyl-sn-glycerol <=> CMP + Diacylglyceryl-N-trimethyl-2-aminoethylphosphonate (R04922, EC 2.7.8.2). Catalysed by diacylglycerol cholinephosphotransferase: 109052696, 109052699, chpt1 (109080906); choline/ethanolamine phosphotransferase: 109059017, cept1a, 109062182, cept1b, 109094902.
